Modulation of host responses by IFN-stimulated genes

Organism: Mus musculus
Source: Reactome R-MMU-9909505

Inferred computationally, by protein orthology, from the curated human pathway; names of forms and residue numbers follow that pathway's proteins.

Part of: Interferon Signaling

PMID: 18057259, 37187533, 31434731, 36793726, 31455651

Steps (the source gives no order; links and order are inferred where one step's product is used by another):

Step 1. IFI44, IFI44L binds FKBP5
Equation: FKBP5 + IFI44L, IFI44 → IFI44L, IFI44:FKBP5
Location: cytosol
Where:
  IFI44L, IFI44 = any of IFI44L, IFI44
  IFI44L, IFI44:FKBP5 = complex of FKBP5, IFI44L, IFI44
PMID: 29848298, 30169894, 32611756, 31434731, 32580383, 35197461, 25776761, 31455651, 26101251
Leads to: step 2

Step 2. FKBP5 binds CHUK:IKBKB:IKBKG
Equation: FKBP5 + CHUK:IKBKB:IKBKG → FKBP5:CHUK:IKBKB:IKBKG
Location: cytosol
Inhibitors (-): IFI44L, IFI44:FKBP5
Where:
  CHUK:IKBKB:IKBKG = complex of CHUK, IKBKB, IKBKG
  FKBP5:CHUK:IKBKB:IKBKG = complex of IKBKB, IKBKG, FKBP5:CHUK
  FKBP5:CHUK = complex of FKBP5, CHUK
PMID: 30169894, 31434731, 32580383, 26101251, 31455651, 38602236, 38914303

Step 3. ISGylation of RIG-I
Equation: UBE2L6:ISG15 E3 ligases + DDX58 (Rigi) + ATP + ISG15:UBA7 → AMP + UBA7 + ISG15 E3 ligases + PPi + UBE2L6 + ISGylated DDX58
Location: cytosol
Catalysed by: UBE2L6:ISG15 E3 ligases, ISG15 transferase activity
Where:
  UBE2L6:ISG15 E3 ligases = complex of ISG15 E3 ligases, UBE2L6
  ISG15 E3 ligases = any of ARIH1, TRIM25
  ISG15:UBA7 = complex of UBA7, ISG15
  ISGylated DDX58 = complex of DDX58 (Rigi), ISG15
PMID: 18057259

Members (12): Arih1, Chuk, Fkbp5, Ifi44, Ifi44l, Ikbkb, Ikbkg, Isg15, Rigi, Trim25, Uba7, Ube2l6